L-homocysteine biosynthesis in Fistulifera solaris

Class: Amino-acid biosynthesis. Proteins placed by automatic annotation (unreviewed entries).

Sub-pathway: L-homocysteine from S-adenosyl-L-homocysteine
Step 1 of 1: adenosylhomocysteinase (EC 3.13.2.1). Genes: FisN_12Hh049 (A0A1Z5KGR6)
  S-adenosyl-L-homocysteine + H2O = L-homocysteine + adenosine [RHEA:21708]
